Organism: Psychroflexus sediminis. Proteins placed by automatic annotation (unreviewed entries).

Sub-pathway: L-cysteine from L-serine
Step 2 of 2: cysteine synthase (EC 2.5.1.47). Genes: SAMN04488027_109128 (A0A1G7XTT4)
  O-acetyl-L-serine + hydrogen sulfide = L-cysteine + acetate [RHEA:14829]

Pathway: L-cysteine biosynthesis (amino-acid biosynthesis) in Psychroflexus sediminis.
